One subsystem of Path2Models BMID000000140318, a genome-scale metabolic model of Brachyspira intermedia (strain ATCC 51140 / PWS/A): 38 reactions and 38 genes.
The model assigns no subsystems; reactions are grouped by the KEGG pathway of their KEGG reaction, so a group may be only a fragment of its pathway. Arrows are two-way because the pipeline did not curate directions.

reaction | equation | compartment | EC | gene rule | PMID
D-mannose 6-phosphate 1,6-phosphomutase | alpha-D-mannose 1-phosphate(2-) <=> D-mannopyranose 6-phosphate(2-) | intracellular | 5.4.2.8 | glmM [Bint_0870] | -
Protein-N(pai)-phosphohistidine:sugar N(pai)-phosphotransferase | 2 H(+) + D-mannopyranose 6-phosphate(2-) + Protein histidine <=> D-mannopyranose + Protein N(pi)-phospho-L-histidine | intracellular | 2.7.1.69 | BINT_RS00190 [Bint_0039] or BINT_RS00210 [Bint_0043] or BINT_RS00215 [Bint_0044] or BINT_RS00220 [Bint_0045] or BINT_RS13805 [Bint_2804] | -
Protein-N(pai)-phosphohistidine:sugar N(pai)-phosphotransferase | 2 H(+) + 2-ammonio-2-deoxy-D-glucopyranose 6-phosphate(1-) + Protein histidine <=> 2-ammonio-2-deoxy-D-glucopyranose + Protein N(pi)-phospho-L-histidine | intracellular | 2.7.1.69 | BINT_RS12180 [Bint_2475] | -
Protein-N(pai)-phosphohistidine:sugar N(pai)-phosphotransferase | 2 H(+) + N-acetyl-D-glucosamine 6-phosphate + Protein histidine <=> N-acetyl-D-glucosamine + Protein N(pi)-phospho-L-histidine | intracellular | 2.7.1.69 | nagE [Bint_1635] | -
D-Mannitol:NAD+ 2-oxidoreductase | N-acetyl-alpha-D-mannosamine <=> N-acetyl-D-glucosamine | intracellular | 5.-.-.-, 5.1.3.8 | BINT_RS13340 [Bint_2712] | -
chitobiose N-acetylglucosaminohydrolase | N,N'-diacetylchitobiose + H2O <=> 2 N-acetyl-D-glucosamine | intracellular | 3.2.1.52 | BINT_RS09720 [Bint_1966] | -
ATP:D-mannose 6-phosphotransferase | H(+) + D-mannopyranose 6-phosphate(2-) + ADP <=> D-mannopyranose + ATP | intracellular | 2.7.1.1, 2.7.1.7 | BINT_RS00190 [Bint_0039] or BINT_RS00210 [Bint_0043] or BINT_RS00215 [Bint_0044] or BINT_RS00220 [Bint_0045] or BINT_RS13805 [Bint_2804] | -
D-mannose-6-phosphate aldose-ketose-isomerase | beta-D-fructofuranose 6-phosphate(2-) <=> D-mannopyranose 6-phosphate(2-) | intracellular | 5.3.1.8 | BINT_RS08350 [Bint_1692] | -
GDP-L-fucose:NADP+ 4-oxidoreductase (3,5-epimerizing) | H(+) + GDP-4-dehydro-6-deoxy-alpha-D-mannose(2-) + NADPH <=> GDP-beta-L-fucose(2-) + NADP(+) | intracellular | 1.1.1.271 | BINT_RS08675 [Bint_1757] | -
UDP-N-acetylmuramate:NADP+ oxidoreductase | H(+) + UDP-N-acetyl-3-O-(1-carboxylatovinyl)-alpha-D-glucosamine + NADPH <=> NADP(+) + UDP-N-acetyl-alpha-D-muramate | intracellular | 1.1.1.158 | murB [Bint_0933] or BINT_RS06475 [Bint_1306] | -
CDP-4-dehydro-3,6-dideoxy-D-glucose:NADP+ 3-oxydoreductase | H(+) + CDP-4-dehydro-6-deoxy-D-glucose(2-) + NADPH <=> CDP-4-dehydro-3,6-dideoxy-D-glucose(2-) + H2O + NADP(+) | intracellular | 1.17.1.1 | rfbH [Bint_1445] | -
CDP-4-dehydro-3,6-dideoxy-D-glucose:NAD+ 3-oxydoreductase | H(+) + NADH(2-) + CDP-4-dehydro-6-deoxy-D-glucose(2-) <=> CDP-4-dehydro-3,6-dideoxy-D-glucose(2-) + H2O + NAD(+) | intracellular | 1.17.1.1 | rfbH [Bint_1445] | -
UDP-glucose:NAD+ 6-oxidoreductase | H2O + UDP-D-glucose(2-) + 2 NAD(+) <=> 3 H(+) + 2 NADH(2-) + UDP-alpha-D-glucuronate(3-) | intracellular | 1.1.1.22 | BINT_RS03805 [Bint_0767] | -
UDP-N-acetylmuramate:NADP+ oxidoreductase | H(+) + NADH(2-) + UDP-N-acetyl-3-O-(1-carboxylatovinyl)-alpha-D-glucosamine <=> UDP-N-acetyl-alpha-D-muramate + NAD(+) | intracellular | 1.1.1.158 | murB [Bint_0933] or BINT_RS06475 [Bint_1306] | -
GDP-mannose 4,6-hydro-lyase (GDP-4-dehydro-6-deoxy-D-mannose-forming) | H2O + GDP-4-dehydro-6-deoxy-alpha-D-mannose(2-) <=> GDP-alpha-D-mannose | intracellular | 4.2.1.47 | gmd [Bint_1756] | -
UDP-glucose 4-epimerase | UDP-D-glucose(2-) <=> UDP-alpha-D-galactose | intracellular | 5.1.3.2 | galE [Bint_0311] | -
UDP-glucose:alpha-D-galactose-1-phosphate uridylyltransferase | alpha-D-galactose 1-phosphate(2-) + UDP-D-glucose(2-) <=> alpha-D-glucose 1-phosphate(2-) + UDP-alpha-D-galactose | intracellular | 2.7.7.12 | galT [Bint_1018] or BINT_RS05380 [Bint_1079] | -
CTP:alpha-D-glucose-1-phosphate cytidylyltransferase | H(+) + diphosphate(3-) + CDP-D-glucose(2-) <=> H(+) + CTP(3-) + alpha-D-glucose 1-phosphate(2-) | intracellular | 2.7.7.33 | BINT_RS07135 [Bint_1443] | -
ATP:alpha-D-glucose-1-phosphate adenylyltransferase | H(+) + ATP + alpha-D-glucose 1-phosphate(2-) <=> diphosphate(3-) + ADP-D-glucose | intracellular | 2.7.7.27 | BINT_RS09475 [Bint_1917] | -
UTP:N-acetyl-alpha-D-glucosamine-1-phosphate uridylyltransferase | H(+) + diphosphate(3-) + UDP-N-acetyl-alpha-D-glucosamine(2-) <=> H(+) + UTP (3-) + N-acetyl-alpha-D-glucosamine 1-phosphate(2-) | intracellular | 2.7.7.23 | BINT_RS07250 [Bint_1467] | -
Acetyl-CoA:D-glucosamine-1-phosphate N-acetyltransferase | H(+) + CoA + N-acetyl-alpha-D-glucosamine 1-phosphate(2-) <=> acetyl-CoA(4-) + alpha-D-glucosamine 1-phosphate(1-) | intracellular | 2.3.1.157 | BINT_RS07250 [Bint_1467] | -
acetyl-CoA:D-glucosamine-6-phosphate N-acetyltransferase | H(+) + CoA + N-acetyl-D-glucosamine 6-phosphate <=> acetyl-CoA(4-) + 2-ammonio-2-deoxy-D-glucopyranose 6-phosphate(1-) | intracellular | 2.3.1.4 | nagA [Bint_0856] | -
D-glucosamine-6-phosphate aminohydrolase (ketol isomerizing) | H2O + 2-ammonio-2-deoxy-D-glucopyranose 6-phosphate(1-) <=> NH4(+) + beta-D-fructofuranose 6-phosphate(2-) | intracellular | 3.5.99.6 | BINT_RS04250 [Bint_0857] or BINT_RS11300 [Bint_2293] or BINT_RS13850 [Bint_2813] | -
alpha-D-Glucose 6-phosphate ketol-isomerase | beta-D-fructofuranose 6-phosphate(2-) <=> alpha-D-glucose 6-phosphate(2-) | intracellular | 5.3.1.9 | BINT_RS10665 [Bint_2162] | -
ATP:alpha-D-glucose 6-phosphotransferase | H(+) + alpha-D-glucose 6-phosphate(2-) + ADP <=> ATP + alpha-D-glucose | intracellular | 2.7.1.1, 2.7.1.2 | BINT_RS06905 [Bint_1393] | -
Polyphosphate:D-glucose 6-phosphotransferase | an oligophosphate + alpha-D-glucose <=> an oligophosphate + alpha-D-glucose 6-phosphate(2-) | intracellular | 2.7.1.63 | BINT_RS06905 [Bint_1393] | -
ATP:D-fructose 6-phosphotransferase | H(+) + ADP + beta-D-fructofuranose 6-phosphate(2-) <=> beta-D-fructofuranose + ATP | intracellular | 2.7.1.1, 2.7.1.4 | BINT_RS08875 [Bint_1797] | -
L-glutamine:D-fructose-6-phosphate isomerase (deaminating) | L-glutamine zwitterion + beta-D-fructofuranose 6-phosphate(2-) <=> 2-ammonio-2-deoxy-D-glucopyranose 6-phosphate(1-) + L-glutamate | intracellular | 2.6.1.16 | BINT_RS04250 [Bint_0857] or BINT_RS11300 [Bint_2293] or BINT_RS13850 [Bint_2813] | -
N-Acetyl-D-glucosamine-6-phosphate amidohydrolase | H2O + N-acetyl-D-glucosamine 6-phosphate <=> acetate + 2-ammonio-2-deoxy-D-glucopyranose 6-phosphate(1-) | intracellular | 3.5.1.25 | nagA [Bint_0856] | -
UDP-2-acetamido-3-amino-2,3-dideoxy-alpha-D-glucuronate:2-oxoglutarate aminotransferase | 2-oxoglutarate + UDP-2-acetamido-3-amino-2,3-dideoxy-alpha-D-glucuronate <=> UDP-2-acetamido-2-deoxy-alpha-D-ribo-hex-3-uluronate + L-glutamate | intracellular | 2.6.1.-, 2.6.1.98 | BINT_RS01480 [Bint_0303] | -
UTP:alpha-D-galactose-1-phosphate uridylyltransferase | H(+) + diphosphate(3-) + UDP-alpha-D-galactose <=> H(+) + UTP (3-) + alpha-D-galactose 1-phosphate(2-) | intracellular | 2.7.7.10 | galT [Bint_1018] or BINT_RS05380 [Bint_1079] | -
ATP:D-galactose 1-phosphotransferase | H(+) + alpha-D-galactose 1-phosphate(2-) + ADP <=> ATP + D-galactopyranose | intracellular | 2.7.1.6 | galK [Bint_0879] or BINT_RS07740 [Bint_1570] | -
Phosphoenolpyruvate:UDP-N-acetyl-D-glucosamine 1-carboxyvinyl-transferase | UDP-N-acetyl-alpha-D-glucosamine(2-) + phosphoenolpyruvate <=> UDP-N-acetyl-3-O-(1-carboxylatovinyl)-alpha-D-glucosamine + phosphate | intracellular | 2.5.1.7 | murA [Bint_2840] | -
phosphoenolpyruvate:N-acetyl-D-mannosamine C-(1-carboxyvinyl)transferase (phosphate-hydrolysing, 2-carboxy-2-oxoethyl-forming) | H2O + N-acetyl-alpha-D-mannosamine + phosphoenolpyruvate <=> N-acetylneuraminate + phosphate | intracellular | 2.5.1.56, 4.1.3.19 | BINT_RS02040 [Bint_0414] | -
D-Mannitol:NAD+ 2-oxidoreductase | pyruvate + N-acetyl-alpha-D-mannosamine <=> N-acetylneuraminate | intracellular | 4.1.3.3 | BINT_RS03115 [Bint_0630] | -
N-acetylmuramate 6-phosphate hydro-lyase (N-acetyl-D-glucosamine 6-phosphate forming) | (R)-lactate + N-acetyl-D-glucosamine 6-phosphate <=> N-acetyl-beta-muramate 6-phosphate + H2O | intracellular | 4.2.1.126 | murQ [Bint_0041] | -
CDPglucose 4,6-hydro-lyase | CDP-4-dehydro-6-deoxy-D-glucose(2-) + H2O <=> CDP-D-glucose(2-) | intracellular | 4.2.1.45 | rfbG [Bint_1444] | -
phosphoenolpyruvate:N-acetyl-D-mannosamine-6-phosphate C-(1-carboxyvinyl)transferase (phosphate-hydrolysing, 2-carboxy-2-oxoethyl-forming) | N-acetyl-D-mannosamine-6-phosphate + H2O + phosphoenolpyruvate <=> N-acetylneuraminate-9-phosphate + phosphate | intracellular | 2.5.1.56, 2.5.1.57 | BINT_RS02040 [Bint_0414] | -

Subsystem: Amino sugar and nucleotide sugar metabolism